TRNA-queuosine biosynthesis in Pseudodesulfovibrio mercurii

Class: tRNA modification. Proteins placed by automatic annotation (unreviewed entries).

Member: tRNA-guanosine(34) preQ1 transglycosylase (EC 2.4.2.29). Genes: tgt (DND132_0618, F0JG86)
  7-aminomethyl-7-carbaguanine + guanosine(34) in tRNA = 7-aminomethyl-7-carbaguanosine(34) in tRNA + guanine [RHEA:24104]
Member: S-adenosylmethionine:tRNA ribosyltransferase-isomerase (EC 2.4.99.17). Genes: queA (DND132_2276, F0JIP6)
  7-aminomethyl-7-carbaguanosine(34) in tRNA + S-adenosyl-L-methionine = epoxyqueuosine(34) in tRNA + adenine + L-methionine + 2 H(+) [RHEA:32155]
Member: epoxyqueuosine reductase (EC 1.17.99.6). Genes: queH (DND132_1966, F0JGY2)
  epoxyqueuosine(34) in tRNA + AH2 = queuosine(34) in tRNA + A + H2O [RHEA:32159]
